Protein lipoylation via endogenous pathway in Kluyvera genomosp. 2

Class: Protein modification. Proteins placed by automatic annotation (unreviewed entries).

Sub-pathway: protein N(6)-(lipoyl)lysine from octanoyl-[acyl-carrier-protein]
Step 1 of 2: lipoyl(octanoyl) transferase (EC 2.3.1.181). Genes: lipB (C8256_03890, A0A2T2Y6X0)
  octanoyl-[ACP] + L-lysyl-[protein] = N(6)-octanoyl-L-lysyl-[protein] + holo-[ACP] + H(+) [RHEA:17665]
Step 2 of 2: lipoyl synthase (EC 2.8.1.8). Genes: lipA (C8256_03900, A0A2T2Y6Y1)
  [[Fe-S] cluster scaffold protein carrying a second [4Fe-4S](2+) cluster] + N(6)-octanoyl-L-lysyl-[protein] + 2 oxidized [2Fe-2S]-[ferredoxin] + 2 S-adenosyl-L-methionine + 4 H(+) = [[Fe-S] cluster scaffold protein] + N(6)-[(R)-dihydrolipoyl]-L-lysyl-[protein] + 4 Fe(3+) + 2 hydrogen sulfide + 2 5'-deoxyadenosine + 2 L-methionine + 2 reduced [2Fe-2S]-[ferredoxin] [RHEA:16585]
